Organism: Desulfovibrio intestinalis. Proteins placed by automatic annotation (unreviewed entries).

Sub-pathway: N(2)-acetyl-L-ornithine from L-glutamate
Step 1 of 4: amino-acid N-acetyltransferase (EC 2.3.1.1); glutamate N-acetyltransferase (EC 2.3.1.35). Genes: argJ (HNQ38_001488, A0A7W8FFZ1)
  L-glutamate + acetyl-CoA = N-acetyl-L-glutamate + CoA + H(+) [RHEA:24292]
  N(2)-acetyl-L-ornithine + L-glutamate = N-acetyl-L-glutamate + L-ornithine [RHEA:15349]
Step 2 of 4: acetylglutamate kinase (EC 2.7.2.8). Genes: argB (HNQ38_001654, A0A7W8C0V4)
  N-acetyl-L-glutamate + ATP = N-acetyl-L-glutamyl 5-phosphate + ADP [RHEA:14629]
Step 3 of 4: N-acetyl-gamma-glutamyl-phosphate reductase (EC 1.2.1.38). Genes: argC (HNQ38_000380, A0A7W8C0N7)
  N-acetyl-L-glutamate 5-semialdehyde + phosphate + NADP(+) = N-acetyl-L-glutamyl 5-phosphate + NADPH + H(+) [RHEA:21588]
Step 4 of 4: acetylornithine transaminase (EC 2.6.1.11). Genes: argD (HNQ38_002628, A0A7W8FG07)
  N(2)-acetyl-L-ornithine + 2-oxoglutarate = N-acetyl-L-glutamate 5-semialdehyde + L-glutamate [RHEA:18049]

Sub-pathway: carbamoyl phosphate from bicarbonate
Step 1 of 1: carbamoyl-phosphate synthase (glutamine-hydrolyzing) (EC 6.3.5.5). Genes: carA (HNQ38_000931, A0A7W8BZJ6)
  hydrogencarbonate + L-glutamine + 2 ATP + H2O = carbamoyl phosphate + L-glutamate + 2 ADP + phosphate + 2 H(+) [RHEA:18633]
  L-glutamine + H2O = L-glutamate + NH4(+) [RHEA:15889]
Step 1 of 1: carbamoyl-phosphate synthase (glutamine-hydrolyzing) (EC 6.3.5.5); carbamoyl-phosphate synthase (ammonia) (EC 6.3.4.16). Genes: carB (HNQ38_000930, A0A7W8FFG4)
  hydrogencarbonate + L-glutamine + 2 ATP + H2O = carbamoyl phosphate + L-glutamate + 2 ADP + phosphate + 2 H(+) [RHEA:18633]
  hydrogencarbonate + NH4(+) + 2 ATP = carbamoyl phosphate + 2 ADP + phosphate + 2 H(+) [RHEA:18029]

Sub-pathway: L-arginine from L-ornithine and carbamoyl phosphate
Step 2 of 3: argininosuccinate synthase (EC 6.3.4.5). Genes: argG (HNQ38_000929, A0A7W8FFJ3)
  L-citrulline + L-aspartate + ATP = 2-(N(omega)-L-arginino)succinate + AMP + diphosphate + H(+) [RHEA:10932]
Step 3 of 3: argininosuccinate lyase (EC 4.3.2.1). Genes: argH (HNQ38_000928, A0A7W8FDM0)
  2-(N(omega)-L-arginino)succinate = fumarate + L-arginine [RHEA:24020]

Pathway: L-arginine biosynthesis (amino-acid biosynthesis) in Desulfovibrio intestinalis.
